# Teichoic acid biosynthesis - Kaistella daneshvariae
KEGG pathway kda00552
Organism: Kaistella daneshvariae (Prokaryotes > Bacteria > Bacteroidota > Kaistella)
Projected from a reference pathway through KEGG orthologs, so not all of it need apply to this organism.
Only part of this genome's gene assignments is listed here.
Class: Metabolism > Glycan biosynthesis and metabolism

Teichoic acids (TAs) are a class of cell surface glycopolymers found in the cell wall of Gram-positive bacteria. They are anionic polymers consisting of glycerol phosphate (GroP) or ribitol phosphate (RboP) repeat units linked by phosphodiester bonds. There are two types of teichoic acids: wall teichoic acid (WTA), which is attached to peptidoglycan by a disaccharide linkage unit, and lipoteichoic acid (LTA), which is attached to the plasma membrane by the Glc-DAG anchor. The repat units of both WTA and LTA may further be modified by glycosyl residues and/or D-alanine esters, generating structural variations.

## Reactions
  di-trans,poly-cis-Undecaprenyl diphosphate => di-trans,poly-cis-Undecaprenyl phosphate. di-trans,poly-cis-Undecaprenyl diphosphate + H2O <=> di-trans,poly-cis-Undecaprenyl phosphate + Orthophosphate (R05627, EC 3.6.1.27). Catalysed by undecaprenyl-diphosphatase: EIB71_11330; undecaprenyl-diphosphatase: EIB71_00805.
  UDP-N-acetyl-D-glucosamine + di-trans,poly-cis-Undecaprenyl phosphate => N-Acetyl-alpha-D-glucosaminyl-diphospho-ditrans,octacis-undecaprenol. UDP-N-acetyl-D-glucosamine + di-trans,poly-cis-Undecaprenyl phosphate <=> N-Acetyl-alpha-D-glucosaminyl-diphospho-ditrans,octacis-undecaprenol + UMP (R12859, EC 2.7.8.33). Catalysed by UDP-GlcNAc:undecaprenyl-phosphate/decaprenyl-phosphate GlcNAc-1-phosphate transferase: EIB71_05670.
